L-phenylalanine biosynthesis in Streptomyces silvensis

Class: Amino-acid biosynthesis. Proteins placed by automatic annotation (unreviewed entries).

Sub-pathway: phenylpyruvate from prephenate
Step 1 of 1: prephenate dehydratase (EC 4.2.1.51). Genes: AT728_13455 (A0A0W7WYT9)
  prephenate + H(+) = 3-phenylpyruvate + CO2 + H2O [RHEA:21648]
